Organism: Prunus avium
Source: SweetcherryCyc enzyme list, placed on PMN pathways by enzyme name (computationally predicted pathway/genome database)

Steps:
1. fumarate + H2O <=> (S)-malate (EC 4.2.1.2)
   enzyme: fumarase C, encoded by PAV_SC0000130.1_G740.1.MK
   follows step 13
2. a 2,3,4-saturated fatty acid + coenzyme A + ATP => a 2,3,4-saturated fatty acyl CoA + diphosphate + AMP (EC 6.2.1)
   no enzyme is linked to this step in the database
3. a 2,3,4-saturated fatty acyl CoA + dioxygen => a (2E)-2-enoyl-CoA + hydrogen peroxide (EC 1.3.3.6)
   enzyme: acyl-CoA oxidase, encoded by PAV_SC0006896.1_G020.1.MK, PAV_SC0001263.1_G030.1.MK, PAV_SC0001627.1_G200.1.MK, PAV_SC0001925.1_G050.1.MK, PAV_SC0002207.1_G400.1.MK, PAV_CO4026395.1_G010.1.MK
4. a (2E)-2-enoyl-CoA + H2O <=> a 2,3,4-saturated (3S)-3-hydroxyacyl-CoA (EC 4.2.1.17)
   enzyme: enoyl-CoA hydratase, encoded by PAV_SC0001183.1_G500.1.BR, PAV_SC0000174.1_G390.1.MK, PAV_SC0002156.1_G110.1.MK, PAV_SC0000410.1_G830.1.MK
5. a 2,3,4-saturated (3S)-3-hydroxyacyl-CoA + NAD+ <=> a 2,3,4-saturated 3-oxoacyl-CoA + NADH + H+ (EC 1.1.1.35)
   enzyme: 3-hydroxyacyl-CoA dehydrogenase, encoded by PAV_SC0005070.1_G010.1.MK, PAV_SC0000174.1_G390.1.MK, PAV_SC0001643.1_G030.1.MK, PAV_SC0001643.1_G080.1.MK, PAV_SC0002156.1_G110.1.MK, PAV_SC0000410.1_G830.1.MK
6. a 2,3,4-saturated 3-oxoacyl-CoA + coenzyme A => a 2,3,4-saturated fatty acyl CoA + acetyl-CoA (EC 2.3.1.16)
   enzyme: Acetyl-CoA C-acyltransferase, encoded by PAV_SC0000045.1_G240.1.MK, PAV_SC0001106.1_G060.1.MK, PAV_SC0000174.1_G1470.1.MK, PAV_SC0003582.1_G090.1.MK
7. acetyl-CoA + H2O + oxaloacetate => citrate + coenzyme A + H+ (EC 2.3.3.3, 2.3.3.16, 2.3.3.1)
   enzyme: citrate synthase, encoded by PAV_SC0002332.1_G060.1.MK
   follows step 12
8. citrate <=> cis-aconitate + H2O (EC 4.2.1.3)
   enzyme: aconitase, encoded by PAV_SC0000813.1_G080.1.MK, PAV_SC0001073.1_G020.1.MK
9. cis-aconitate + H2O <=> D-threo-isocitrate (EC 4.2.1.3)
   enzyme: aconitase, encoded by PAV_SC0000813.1_G080.1.MK, PAV_SC0001073.1_G020.1.MK
10. D-threo-isocitrate => glyoxylate + succinate (EC 4.1.3.1)
   enzyme: isocitrate lyase, encoded by PAV_SC0001073.1_G230.1.BR, PAV_SC0001073.1_G240.1.BR, PAV_SC0001073.1_G250.1.BR
11. acetyl-CoA + H2O + glyoxylate => H+ + (S)-malate + coenzyme A (EC 2.3.3.9)
   enzyme: malate synthase A, encoded by PAV_SC0004687.1_G080.1.MK
12. (S)-malate + NAD+ <=> oxaloacetate + NADH + H+ (EC 1.1.1.37)
   enzyme: malate dehydrogenase, encoded by PAV_SC0004779.1_G020.1.MK, PAV_SC0000675.1_G730.1.MK, PAV_SC0000736.1_G050.1.MK, PAV_SC0000759.1_G180.1.MK, PAV_SC0000762.1_G100.1.MK, PAV_SC0000800.1_G540.1.MK, PAV_SC0000877.1_G830.1.MK, PAV_SC0010878.1_G010.1.BR, PAV_SC0000119.1_G390.1.MK, PAV_SC0000206.1_G790.1.BR, PAV_SC0000212.1_G790.1.MK, PAV_SC0002264.1_G190.1.MK, PAV_SC0000488.1_G130.1.MK, PAV_SC0000488.1_G140.1.MK, PAV_SC0000488.1_G190.1.BR, PAV_CO4072617.1_G010.1.MK, PAV_SC0002636.1_G010.1.MK, PAV_SC0000568.1_G370.1.MK, PAV_SC0000037.1_G130.1.MK
13. an electron-transfer quinone + succinate [in] <=> an electron-transfer quinol + fumarate [in] (EC 1.3.5.1; location: inner membrane (sensu Gram-negative Bacteria))
   enzyme: succinate dehydrogenase, encoded by PAV_SC0000852.1_G1220.1.MK, PAV_SC0000858.1_G130.1.MK, PAV_SC0010329.1_G010.1.BR, PAV_SC0000099.1_G950.1.MK, PAV_SC0001309.1_G420.1.MK, PAV_SC0000216.1_G1190.1.MK, PAV_SC0000254.1_G090.1.MK, PAV_SC0001553.1_G030.1.MK, PAV_SC0001553.1_G040.1.BR, PAV_SC0001553.1_G050.1.BR, PAV_SC0000040.1_G1040.1.MK
   follows step 10
14. oxaloacetate + ATP <=> CO2 + phosphoenolpyruvate + ADP (EC 4.1.1.49)
   enzyme: phosphoenolpyruvate carboxykinase (ATP), encoded by PAV_SC0000636.1_G420.1.MK, PAV_SC0001029.1_G010.1.MK, PAV_SC0001029.1_G030.1.MK, PAV_SC0002327.1_G600.1.MK
   follows step 12

Genes (59): FUM1, ACX2, ACX1, PAV_SC0001627.1_G200.1.MK, PAV_SC0001925.1_G050.1.MK, PAV_SC0002207.1_G400.1.MK, PAV_CO4026395.1_G010.1.MK, PAV_SC0001183.1_G500.1.BR, PAV_SC0000174.1_G390.1.MK, AIM1, PAV_SC0000410.1_G830.1.MK, PAV_SC0005070.1_G010.1.MK, PAV_SC0001643.1_G030.1.MK, PAV_SC0001643.1_G080.1.MK, PAV_SC0000045.1_G240.1.MK, PAV_SC0001106.1_G060.1.MK, PAV_SC0000174.1_G1470.1.MK, PAV_SC0003582.1_G090.1.MK, PAV_SC0002332.1_G060.1.MK, PAV_SC0000813.1_G080.1.MK, PAV_SC0001073.1_G020.1.MK, PAV_SC0001073.1_G230.1.BR, PAV_SC0001073.1_G240.1.BR, PAV_SC0001073.1_G250.1.BR, MLS, PAV_SC0004779.1_G020.1.MK, PAV_SC0000675.1_G730.1.MK, PAV_SC0000736.1_G050.1.MK, PAV_SC0000759.1_G180.1.MK, PAV_SC0000762.1_G100.1.MK, PAV_SC0000800.1_G540.1.MK, PAV_SC0000877.1_G830.1.MK, PAV_SC0010878.1_G010.1.BR, C-NAD-MDH1, PAV_SC0000206.1_G790.1.BR, PAV_SC0000212.1_G790.1.MK, PAV_SC0002264.1_G190.1.MK, PAV_SC0000488.1_G130.1.MK, PAV_SC0000488.1_G140.1.MK, PAV_SC0000488.1_G190.1.BR, PAV_CO4072617.1_G010.1.MK, PAV_SC0002636.1_G010.1.MK, PAV_SC0000568.1_G370.1.MK, PAV_SC0000037.1_G130.1.MK, SDH5, PAV_SC0000858.1_G130.1.MK, PAV_SC0010329.1_G010.1.BR, PAV_SC0000099.1_G950.1.MK, PAV_SC0001309.1_G420.1.MK, PAV_SC0000216.1_G1190.1.MK, PAV_SC0000254.1_G090.1.MK, PAV_SC0001553.1_G030.1.MK, PAV_SC0001553.1_G040.1.BR, PAV_SC0001553.1_G050.1.BR, PAV_SC0000040.1_G1040.1.MK, PAV_SC0000636.1_G420.1.MK, PAV_SC0001029.1_G010.1.MK, PAV_SC0001029.1_G030.1.MK, PAV_SC0002327.1_G600.1.MK

This is the pathway superpathway of glyoxylate cycle and fatty acid degradation

Identifier: PWY-561
Pathway class: Generation of Precursor Metabolites and Energy
Sub-pathways: glyoxylate cycle; fatty acid β-oxidation II (peroxisome)
Linked pathways: phosphoenolpyruvate -> gluconeogenesis I
Evidence in the reference record: computational

Summary (from the reference record of this pathway):
General Information: This superpathway links the conversion of fatty acids to carbohydrates. The conversion via glyoxylate cycle has been studied primarily in oil seed plants such as castor bean, peanut, sunflower, oilseed rape and the model plant Arabidopsis thaliana where lipids rather than carbohydrates are the major seed storage reserve. In this process fatty acids are converted to soluble carbohydrates, normally sucrose, which is subsequently translocated from lipid storage cells such as seed endosperm to growing seedlings. In some oilseed plants, such as Arabidopsis, which store lipids mainly in cotyledons of embryo instead of in endosperms, the conversion of lipids to sucrose for translocation is less significant. Some evidence suggests that stored lipids are involved in respiration by filling in the TCA cycle with intermediate products of the glyoxylate cycle [PMID 11173291]. At the onset of seed germination, lipids are broken down to fatty acids in the lipid bodies. The derived fatty acids then enter the glyoxysomes, which are specialized form of peroxisomes only present temporarily during seed germination. Within the glyoxysomes, fatty acids are broken down to Acetyl-CoA through fatty acid β-oxidation II (core pathway). Acetyl-CoA then enters the glyoxylate cycle. The net result of the glyoxylate cycle is the conversion of two molecules of acetyl-CoA to one succinate molecule. Succinate is believed to diffuse out of the glyoxysome and is converted to malate in the mitochondrion by sharing some same reactions of the TCA cycle. In the cytosol, malate is further converted to oxaloacetate and enters the gluconeogenesis pathway to produce glucose and ultimately sucrose.
